Organism: Corynebacterium spheniscorum. Proteins placed by automatic annotation (unreviewed entries).

Member: UDP-N-acetylglucosamine diphosphorylase (EC 2.7.7.23); glucosamine-1-phosphate N-acetyltransferase (EC 2.3.1.157). Genes: glmU (SAMN05660282_00974, A0A1I2S4T0)
  N-acetyl-alpha-D-glucosamine 1-phosphate + UTP + H(+) = UDP-N-acetyl-alpha-D-glucosamine + diphosphate [RHEA:13509]
  alpha-D-glucosamine 1-phosphate + acetyl-CoA = N-acetyl-alpha-D-glucosamine 1-phosphate + CoA + H(+) [RHEA:13725]

Pathway: LPS lipid A biosynthesis (bacterial outer membrane biogenesis) in Corynebacterium spheniscorum.
